AGORA2 Clostridiales incertae sedis nov ERR2221283: Fatty acid synthesis
Organism: Clostridiales incertae sedis nov ERR2221283
84 reactions and 21 genes.

1. 3-hydroxyacyl-[acyl-carrier-protein] dehydratase (n-C14:1) (3HAD141), EC 4.2.1.59
   (R)-3-hydroxy-cis-myristol-7-eoyl-[acyl-carrier protein] => H2O + trans-3-cis-7-myristoleoyl-[acyl-carrier protein]  (cytosol)
   Genes: Clostridiales_incertae_sedis_nov_ERR2221283.RAST.CDS.1774 or Clostridiales_incertae_sedis_nov_ERR2221283.RAST.CDS.566

2. 3-hydroxyacyl-[acyl-carrier-protein] dehydratase (n-C18:1) (3HAD181), EC 4.2.1.59
   (R)-3-hydroxy-cis-vacc-11-enoyl-[acyl-carrier protein] => H2O + trans-3-cis-11-vacceoyl-[acyl-carrier protein]  (cytosol)
   Genes: Clostridiales_incertae_sedis_nov_ERR2221283.RAST.CDS.1774 or Clostridiales_incertae_sedis_nov_ERR2221283.RAST.CDS.566

3. 10-methyl-3-oxo-undecanoyl-ACPNADP+ oxidoreductase (3OAR10M11), EC 1.1.1.100
   10-methyl-3-oxo-undecanoyl-ACP + H+ + NADPH <=> 10-methyl-3-hydroxy-undecanoyl-ACP + NADP+  (cytosol)
   Genes: Clostridiales_incertae_sedis_nov_ERR2221283.RAST.CDS.2038 or Clostridiales_incertae_sedis_nov_ERR2221283.RAST.CDS.2099 or Clostridiales_incertae_sedis_nov_ERR2221283.RAST.CDS.1915

4. 10-methyl-3-oxo-dodecanoyl-ACPNADP+ oxidoreductase (3OAR10M12), EC 1.1.1.100
   10-methyl-3-oxo-dodecanoyl-ACP + H+ + NADPH <=> 10-methyl-3-hydroxy-dodecanoyl-ACP + NADP+  (cytosol)
   Genes: Clostridiales_incertae_sedis_nov_ERR2221283.RAST.CDS.1915 or Clostridiales_incertae_sedis_nov_ERR2221283.RAST.CDS.2099 or Clostridiales_incertae_sedis_nov_ERR2221283.RAST.CDS.2038

5. 11-methyl-3-oxo-dodecanoyl-ACPNADP+ oxidoreductase (3OAR11M12), EC 1.1.1.100
   11-methyl-3-oxo-dodecanoyl-ACP + H+ + NADPH <=> 11-methyl-3-hydroxy-dodecanoyl-ACP + NADP+  (cytosol)
   Genes: Clostridiales_incertae_sedis_nov_ERR2221283.RAST.CDS.1915 or Clostridiales_incertae_sedis_nov_ERR2221283.RAST.CDS.2038 or Clostridiales_incertae_sedis_nov_ERR2221283.RAST.CDS.2099

6. 12-methyl-3-oxo-tridecanoyl-ACPNADP+ oxidoreductase (3OAR12M13), EC 1.1.1.100
   12-methyl-3-oxo-tridecanoyl-ACP + H+ + NADPH <=> 12-methyl-3-hydroxy-tridecanoyl-ACP + NADP+  (cytosol)
   Genes: Clostridiales_incertae_sedis_nov_ERR2221283.RAST.CDS.1915 or Clostridiales_incertae_sedis_nov_ERR2221283.RAST.CDS.2038 or Clostridiales_incertae_sedis_nov_ERR2221283.RAST.CDS.2099

7. 12-methyl-3-oxo-tetra-decanoyl-ACPNADP+ oxidoreductase (3OAR12M14), EC 1.1.1.100
   12-methyl-3-oxo-tetra-decanoyl-ACP + H+ + NADPH <=> 12-methyl-3-hydroxy-tetra-decanoyl-ACP + NADP+  (cytosol)
   Genes: Clostridiales_incertae_sedis_nov_ERR2221283.RAST.CDS.2099 or Clostridiales_incertae_sedis_nov_ERR2221283.RAST.CDS.2038 or Clostridiales_incertae_sedis_nov_ERR2221283.RAST.CDS.1915

8. 12-methyl-3-hydroxy-tetra-decanoyl-ACP hydro-lyase (3HAD12M14), EC 4.2.1.59
   12-methyl-3-hydroxy-tetra-decanoyl-ACP => 12-methyl-trans-tetra-dec-2-enoyl-ACP + H2O  (cytosol)
   Genes: Clostridiales_incertae_sedis_nov_ERR2221283.RAST.CDS.1774 or Clostridiales_incertae_sedis_nov_ERR2221283.RAST.CDS.566

9. 13-methyl-3-oxo-tetra-decanoyl-ACPNADP+ oxidoreductase (3OAR13M14), EC 1.1.1.100
   13-methyl-3-oxo-tetra-decanoyl-ACP + H+ + NADPH <=> 13-methyl-3-hydroxy-tetra-decanoyl-ACP + NADP+  (cytosol)
   Genes: Clostridiales_incertae_sedis_nov_ERR2221283.RAST.CDS.1915 or Clostridiales_incertae_sedis_nov_ERR2221283.RAST.CDS.2099 or Clostridiales_incertae_sedis_nov_ERR2221283.RAST.CDS.2038

10. 13-methyl-3-hydroxy-tetra-decanoyl-ACP hydro-lyase (3HAD13M14), EC 4.2.1.59
   13-methyl-3-hydroxy-tetra-decanoyl-ACP => 13-methyl-trans-tetra-dec-2-enoyl-ACP + H2O  (cytosol)
   Genes: Clostridiales_incertae_sedis_nov_ERR2221283.RAST.CDS.566 or Clostridiales_incertae_sedis_nov_ERR2221283.RAST.CDS.1774

11. 14-methyl-3-oxo-pentadecanoyl-ACPNADP+ oxidoreductase (3OAR14M15), EC 1.1.1.100
   14-methyl-3-oxo-pentadecanoyl-ACP + H+ + NADPH <=> 14-methyl-3-hydroxy-pentadecanoyl-ACP + NADP+  (cytosol)
   Genes: Clostridiales_incertae_sedis_nov_ERR2221283.RAST.CDS.2038 or Clostridiales_incertae_sedis_nov_ERR2221283.RAST.CDS.2099 or Clostridiales_incertae_sedis_nov_ERR2221283.RAST.CDS.1915

12. 14-methyl-3-oxo-hexa-decanoyl-ACPNADP+ oxidoreductase (3OAR14M16), EC 1.1.1.100
   14-methyl-3-oxo-hexa-decanoyl-ACP + H+ + NADPH <=> 14-methyl-3-hydroxy-hexa-decanoyl-ACP + NADP+  (cytosol)
   Genes: Clostridiales_incertae_sedis_nov_ERR2221283.RAST.CDS.1915 or Clostridiales_incertae_sedis_nov_ERR2221283.RAST.CDS.2099 or Clostridiales_incertae_sedis_nov_ERR2221283.RAST.CDS.2038

13. 15-methyl-3-oxo-hexa-decanoyl-ACPNADP+ oxidoreductase (3OAR15M16), EC 1.1.1.100
   15-methyl-3-oxo-hexa-decanoyl-ACP + H+ + NADPH <=> 15-methyl-3-hydroxy-hexa-decanoyl-ACP + NADP+  (cytosol)
   Genes: Clostridiales_incertae_sedis_nov_ERR2221283.RAST.CDS.2038 or Clostridiales_incertae_sedis_nov_ERR2221283.RAST.CDS.2099 or Clostridiales_incertae_sedis_nov_ERR2221283.RAST.CDS.1915

14. 4-methyl-3-oxo-pentanoyl-ACPNADP+ oxidoreductase (3OAR4M5), EC 1.1.1.100
   4-methyl-3-oxo-pentanoyl-ACP + H+ + NADPH <=> 4-methyl-3-hydroxy-pentanoyl-ACP + NADP+  (cytosol)
   Genes: Clostridiales_incertae_sedis_nov_ERR2221283.RAST.CDS.2038 or Clostridiales_incertae_sedis_nov_ERR2221283.RAST.CDS.2099 or Clostridiales_incertae_sedis_nov_ERR2221283.RAST.CDS.1915

15. 4-methyl-3-oxo-hexanoyl-ACPNADP+ oxidoreductase (3OAR4M6), EC 1.1.1.100
   4-methyl-3-oxo-hexanoyl-ACP + H+ + NADPH <=> 4-methyl-3-hydroxy-hexanoyl-ACP + NADP+  (cytosol)
   Genes: Clostridiales_incertae_sedis_nov_ERR2221283.RAST.CDS.1915 or Clostridiales_incertae_sedis_nov_ERR2221283.RAST.CDS.2038 or Clostridiales_incertae_sedis_nov_ERR2221283.RAST.CDS.2099

16. 5-methyl-3-oxo-hexanoyl-ACPNADP+ oxidoreductase (3OAR5M6), EC 1.1.1.100
   5-methyl-3-oxo-hexanoyl-ACP + H+ + NADPH <=> 5-methyl-3-hydroxy-hexanoyl-ACP + NADP+  (cytosol)
   Genes: Clostridiales_incertae_sedis_nov_ERR2221283.RAST.CDS.2038 or Clostridiales_incertae_sedis_nov_ERR2221283.RAST.CDS.2099 or Clostridiales_incertae_sedis_nov_ERR2221283.RAST.CDS.1915

17. 6-methyl-3-oxo-heptanoyl-ACPNADP+ oxidoreductase (3OAR6M7), EC 1.1.1.100
   6-methyl-3-oxo-heptanoyl-ACP + H+ + NADPH <=> 6-methyl-3-hydroxy-heptanoyl-ACP + NADP+  (cytosol)
   Genes: Clostridiales_incertae_sedis_nov_ERR2221283.RAST.CDS.1915 or Clostridiales_incertae_sedis_nov_ERR2221283.RAST.CDS.2099 or Clostridiales_incertae_sedis_nov_ERR2221283.RAST.CDS.2038

18. 6-methyl-3-oxo-octanoyl-ACPNADP+ oxidoreductase (3OAR6M8), EC 1.1.1.100
   6-methyl-3-oxo-octanoyl-ACP + H+ + NADPH <=> 6-methyl-3-hydroxy-octanoyl-ACP + NADP+  (cytosol)
   Genes: Clostridiales_incertae_sedis_nov_ERR2221283.RAST.CDS.1915 or Clostridiales_incertae_sedis_nov_ERR2221283.RAST.CDS.2038 or Clostridiales_incertae_sedis_nov_ERR2221283.RAST.CDS.2099

19. 6-methyl-3-hydroxy-octanoyl-ACP hydro-lyase (3HAD6M8), EC 4.2.1.59
   6-methyl-3-hydroxy-octanoyl-ACP => 6-methyl-trans-oct-2-enoyl-ACP + H2O  (cytosol)
   Genes: Clostridiales_incertae_sedis_nov_ERR2221283.RAST.CDS.566 or Clostridiales_incertae_sedis_nov_ERR2221283.RAST.CDS.1774

20. 7-methyl-3-oxo-octanoyl-ACPNADP+ oxidoreductase (3OAR7M8), EC 1.1.1.100
   7-methyl-3-oxo-octanoyl-ACP + H+ + NADPH <=> 7-methyl-3-hydroxy-octanoyl-ACP + NADP+  (cytosol)
   Genes: Clostridiales_incertae_sedis_nov_ERR2221283.RAST.CDS.2099 or Clostridiales_incertae_sedis_nov_ERR2221283.RAST.CDS.2038 or Clostridiales_incertae_sedis_nov_ERR2221283.RAST.CDS.1915

21. 7-methyl-3-hydroxy-octanoyl-ACP hydro-lyase (3HAD7M8), EC 4.2.1.59
   7-methyl-3-hydroxy-octanoyl-ACP => 7-methyl-trans-oct-2-enoyl-ACP + H2O  (cytosol)
   Genes: Clostridiales_incertae_sedis_nov_ERR2221283.RAST.CDS.1774 or Clostridiales_incertae_sedis_nov_ERR2221283.RAST.CDS.566

22. 8-methyl-3-oxo-decanoyl-ACPNADP+ oxidoreductase (3OAR8M10), EC 1.1.1.100
   8-methyl-3-oxo-decanoyl-ACP + H+ + NADPH <=> 8-methyl-3-hydroxy-decanoyl-ACP + NADP+  (cytosol)
   Genes: Clostridiales_incertae_sedis_nov_ERR2221283.RAST.CDS.2099 or Clostridiales_incertae_sedis_nov_ERR2221283.RAST.CDS.2038 or Clostridiales_incertae_sedis_nov_ERR2221283.RAST.CDS.1915

23. 8-methyl-3-oxo-nonanoyl-ACPNADP+ oxidoreductase (3OAR8M9), EC 1.1.1.100
   8-methyl-3-oxo-nonanoyl-ACP + H+ + NADPH <=> 8-methyl-3-hydroxy-nonanoyl-ACP + NADP+  (cytosol)
   Genes: Clostridiales_incertae_sedis_nov_ERR2221283.RAST.CDS.2038 or Clostridiales_incertae_sedis_nov_ERR2221283.RAST.CDS.2099 or Clostridiales_incertae_sedis_nov_ERR2221283.RAST.CDS.1915

24. 9-methyl-3-oxo-decanoyl-ACPNADP+ oxidoreductase (3OAR9M10), EC 1.1.1.100
   9-methyl-3-oxo-decanoyl-ACP + H+ + NADPH <=> 9-methyl-3-hydroxy-decanoyl-ACP + NADP+  (cytosol)
   Genes: Clostridiales_incertae_sedis_nov_ERR2221283.RAST.CDS.2099 or Clostridiales_incertae_sedis_nov_ERR2221283.RAST.CDS.2038 or Clostridiales_incertae_sedis_nov_ERR2221283.RAST.CDS.1915

25. 9-methyl-3-hydroxy-decanoyl-ACP hydro-lyase (3HAD9M10), EC 4.2.1.59
   9-methyl-3-hydroxy-decanoyl-ACP => 9-methyl-trans-dec-2-enoyl-ACP + H2O  (cytosol)
   Genes: Clostridiales_incertae_sedis_nov_ERR2221283.RAST.CDS.566 or Clostridiales_incertae_sedis_nov_ERR2221283.RAST.CDS.1774

26. enoyl-[acyl-carrier-protein] reductase (NADH) (n-C10:0) (EAR100x), EC 1.3.1.9
   H+ + NADH + trans-Dec-2-enoyl-[acyl-carrier protein] => Decanoyl-ACP (n-C10:0ACP) + NAD+  (cytosol)
   Genes: Clostridiales_incertae_sedis_nov_ERR2221283.RAST.CDS.560

27. 3-oxoacyl-[acyl-carrier-protein] synthase (n-C12:0) (3OAS120), EC 2.3.1.41
   Decanoyl-ACP (n-C10:0ACP) + H+ + Malonyl-[acyl-carrier protein] => 3-Oxododecanoyl-[acyl-carrier protein] + acyl carrier protein + CO2  (cytosol)
   Genes: Clostridiales_incertae_sedis_nov_ERR2221283.RAST.CDS.564

28. 3-oxoacyl-[acyl-carrier-protein] reductase (n-C12:0) (3OAR120), EC 1.1.1.100
   3-Oxododecanoyl-[acyl-carrier protein] + H+ + NADPH <=> (R)-3-Hydroxydodecanoyl-[acyl-carrier protein] + NADP+  (cytosol)
   Genes: Clostridiales_incertae_sedis_nov_ERR2221283.RAST.CDS.562 or (Clostridiales_incertae_sedis_nov_ERR2221283.RAST.CDS.1915 or Clostridiales_incertae_sedis_nov_ERR2221283.RAST.CDS.2038 or Clostridiales_incertae_sedis_nov_ERR2221283.RAST.CDS.2099)

29. 3-hydroxyacyl-[acyl-carrier-protein] dehydratase (n-C12:0) (3HAD120), EC 4.2.1.59
   (R)-3-Hydroxydodecanoyl-[acyl-carrier protein] => H2O + trans-Dodec-2-enoyl-[acyl-carrier protein]  (cytosol)
   Genes: Clostridiales_incertae_sedis_nov_ERR2221283.RAST.CDS.1774 or Clostridiales_incertae_sedis_nov_ERR2221283.RAST.CDS.566

30. enoyl-[acyl-carrier-protein] reductase (NADH) (n-C12:0) (EAR120x), EC 1.3.1.9
   H+ + NADH + trans-Dodec-2-enoyl-[acyl-carrier protein] => Dodecanoyl-ACP (n-C12:0ACP) + NAD+  (cytosol)
   Genes: Clostridiales_incertae_sedis_nov_ERR2221283.RAST.CDS.560

31. 3-oxoacyl-[acyl-carrier-protein] synthase (n-C14:0) (3OAS140), EC 2.3.1.41
   Dodecanoyl-ACP (n-C12:0ACP) + H+ + Malonyl-[acyl-carrier protein] => 3-Oxotetradecanoyl-[acyl-carrier protein] + acyl carrier protein + CO2  (cytosol)
   Genes: Clostridiales_incertae_sedis_nov_ERR2221283.RAST.CDS.564

32. 3-oxoacyl-[acyl-carrier-protein] reductase (n-C14:0) (3OAR140), EC 1.1.1.100
   3-Oxotetradecanoyl-[acyl-carrier protein] + H+ + NADPH <=> (R)-3-Hydroxytetradecanoyl-[acyl-carrier protein] + NADP+  (cytosol)
   Genes: Clostridiales_incertae_sedis_nov_ERR2221283.RAST.CDS.562 or (Clostridiales_incertae_sedis_nov_ERR2221283.RAST.CDS.1915 or Clostridiales_incertae_sedis_nov_ERR2221283.RAST.CDS.2038 or Clostridiales_incertae_sedis_nov_ERR2221283.RAST.CDS.2099)

33. 3-hydroxyacyl-[acyl-carrier-protein] dehydratase (n-C14:0) (3HAD140), EC 4.2.1.59
   (R)-3-Hydroxytetradecanoyl-[acyl-carrier protein] => H2O + trans-Tetradec-2-enoyl-[acyl-carrier protein]  (cytosol)
   Genes: Clostridiales_incertae_sedis_nov_ERR2221283.RAST.CDS.1774 or Clostridiales_incertae_sedis_nov_ERR2221283.RAST.CDS.566

34. enoyl-[acyl-carrier-protein] reductase (NADH) (n-C14:0) (EAR140x), EC 1.3.1.9
   H+ + NADH + trans-Tetradec-2-enoyl-[acyl-carrier protein] => Myristoyl-ACP (n-C14:0ACP) + NAD+  (cytosol)
   Genes: Clostridiales_incertae_sedis_nov_ERR2221283.RAST.CDS.560

35. 3-oxoacyl-[acyl-carrier-protein] synthase (n-C16:0) (3OAS160), EC 2.3.1.41
   H+ + Malonyl-[acyl-carrier protein] + Myristoyl-ACP (n-C14:0ACP) => 3-Oxohexadecanoyl-[acyl-carrier protein] + acyl carrier protein + CO2  (cytosol)
   Genes: Clostridiales_incertae_sedis_nov_ERR2221283.RAST.CDS.564

36. 3-oxoacyl-[acyl-carrier-protein] reductase (n-C16:0) (3OAR160), EC 1.1.1.100
   3-Oxohexadecanoyl-[acyl-carrier protein] + H+ + NADPH <=> R-3-hydroxypalmitoyl-[acyl-carrier protein] + NADP+  (cytosol)
   Genes: Clostridiales_incertae_sedis_nov_ERR2221283.RAST.CDS.562 or (Clostridiales_incertae_sedis_nov_ERR2221283.RAST.CDS.2038 or Clostridiales_incertae_sedis_nov_ERR2221283.RAST.CDS.2099 or Clostridiales_incertae_sedis_nov_ERR2221283.RAST.CDS.1915)

37. acyl-[acyl-carrier-protein] synthetase  (n-C14:1) (AACPS2), EC 6.2.1.20
   acyl carrier protein + ATP + tetradecenoate (n-C14:1) => AMP + Diphosphate + cis-tetradec-7-enoyl-[acyl-carrier protein] (n-C14:1)  (cytosol)
   Genes: Clostridiales_incertae_sedis_nov_ERR2221283.RAST.CDS.559 or Clostridiales_incertae_sedis_nov_ERR2221283.RAST.CDS.802

38. acyl-[acyl-carrier-protein] synthetase  (n-C16:1) (AACPS4)
   acyl carrier protein + ATP + Hexadecenoate (n-C16:1) => AMP + cis-hexadec-9-enoyl-[acyl-carrier protein] (n-C16:1) + Diphosphate  (cytosol)
   Genes: Clostridiales_incertae_sedis_nov_ERR2221283.RAST.CDS.559 or Clostridiales_incertae_sedis_nov_ERR2221283.RAST.CDS.802

39. acyl-[acyl-carrier-protein] synthetase  (n-C12:0) (AACPS7), EC 6.2.1.20
   acyl carrier protein + ATP + laurate => AMP + Dodecanoyl-ACP (n-C12:0ACP) + Diphosphate  (cytosol)
   Genes: Clostridiales_incertae_sedis_nov_ERR2221283.RAST.CDS.802 or Clostridiales_incertae_sedis_nov_ERR2221283.RAST.CDS.559

40. acyl-[acyl-carrier-protein] synthetase  (n-C10:0) (AACPS8), EC 6.2.1.20
   acyl carrier protein + ATP + Decanoate (n-C10:0) => AMP + Decanoyl-ACP (n-C10:0ACP) + Diphosphate  (cytosol)
   Genes: Clostridiales_incertae_sedis_nov_ERR2221283.RAST.CDS.559 or Clostridiales_incertae_sedis_nov_ERR2221283.RAST.CDS.802

41. enoyl-[acyl-carrier-protein] reductase (NADH) (n-C16:0) (EAR160x), EC 1.3.1.9
   H+ + NADH + trans-Hexadec-2-enoyl-[acyl-carrier protein] => NAD+ + Palmitoyl-ACP (n-C16:0ACP)  (cytosol)
   Genes: Clostridiales_incertae_sedis_nov_ERR2221283.RAST.CDS.560

42. 3-oxoacyl-[acyl-carrier-protein] synthase (n-C18:0) (3OAS180), EC 2.3.1.41
   H+ + Malonyl-[acyl-carrier protein] + Palmitoyl-ACP (n-C16:0ACP) => 3-Oxooctadecanoyl-[acyl-carrier protein] + acyl carrier protein + CO2  (cytosol)
   Genes: Clostridiales_incertae_sedis_nov_ERR2221283.RAST.CDS.564

43. 3-oxoacyl-[acyl-carrier-protein] reductase (n-C18:0) (3OAR180), EC 1.1.1.100
   3-Oxooctadecanoyl-[acyl-carrier protein] + H+ + NADPH <=> (R)-3-Hydroxyoctadecanoyl-[acyl-carrier protein] + NADP+  (cytosol)
   Genes: Clostridiales_incertae_sedis_nov_ERR2221283.RAST.CDS.562 or (Clostridiales_incertae_sedis_nov_ERR2221283.RAST.CDS.1915 or Clostridiales_incertae_sedis_nov_ERR2221283.RAST.CDS.2038 or Clostridiales_incertae_sedis_nov_ERR2221283.RAST.CDS.2099)

44. 3-hydroxyacyl-[acyl-carrier-protein] dehydratase (n-C18:0) (3HAD180), EC 4.2.1.59
   (R)-3-Hydroxyoctadecanoyl-[acyl-carrier protein] => H2O + trans-octadec-2-enoyl-[acyl-carrier protein]  (cytosol)
   Genes: Clostridiales_incertae_sedis_nov_ERR2221283.RAST.CDS.1774 or Clostridiales_incertae_sedis_nov_ERR2221283.RAST.CDS.566

45. enoyl-[acyl-carrier-protein] reductase (NADH) (n-C18:0) (EAR180x), EC 1.3.1.9
   H+ + NADH + trans-octadec-2-enoyl-[acyl-carrier protein] => NAD+ + Octadecanoyl-ACP (n-C18:0ACP)  (cytosol)
   Genes: Clostridiales_incertae_sedis_nov_ERR2221283.RAST.CDS.560

46. 3-hydroxyacyl-CoA dehydratase (3-hydroxyisobutyryl-CoA) (ECOAH12), EC 4.2.1.17
   2-Methylprop-2-enoyl-CoA + H2O => (S)-3-Hydroxyisobutyryl-CoA  (cytosol)
   Genes: Clostridiales_incertae_sedis_nov_ERR2221283.RAST.CDS.3554 or Clostridiales_incertae_sedis_nov_ERR2221283.RAST.CDS.2341

47. 3-hydroxyacyl-CoA ((R)-3-hydroxybutanoyl-CoA) (ECOAH1R), EC 4.2.1.55
   (R)-3-hydroxybutanoyl-CoA(4-) <=> crotonoyl-CoA(4-) + H2O  (cytosol)
   Genes: Clostridiales_incertae_sedis_nov_ERR2221283.RAST.CDS.3698 or Clostridiales_incertae_sedis_nov_ERR2221283.RAST.CDS.1889 or Clostridiales_incertae_sedis_nov_ERR2221283.RAST.CDS.3010

48. 3-hydroxyacyl-CoA dehydratase (3-hydroxybutanoyl-CoA) (ECOAH1), EC 4.2.1.17
   (S)-3-hydroxybutanoyl-CoA(4-) <=> crotonoyl-CoA(4-) + H2O  (cytosol)
   Genes: Clostridiales_incertae_sedis_nov_ERR2221283.RAST.CDS.3554 or Clostridiales_incertae_sedis_nov_ERR2221283.RAST.CDS.2341

49. 3-hydroxyacyl-CoA dehydratase (3-hydroxyoctanoyl-CoA) (ECOAH3), EC 4.2.1.17
   (S)-3-Hydroxyoctanoyl-CoA <=> H2O + trans-Oct-2-enoyl-CoA  (cytosol)
   Genes: Clostridiales_incertae_sedis_nov_ERR2221283.RAST.CDS.2341 or Clostridiales_incertae_sedis_nov_ERR2221283.RAST.CDS.3554

50. 3-hydroxyacyl-CoA dehydratase (3-hydroxydecanoyl-CoA) (ECOAH4), EC 4.2.1.17
   (S)-3-Hydroxydecanoyl-CoA <=> trans-Dec-2-enoyl-CoA + H2O  (cytosol)
   Genes: Clostridiales_incertae_sedis_nov_ERR2221283.RAST.CDS.3554 or Clostridiales_incertae_sedis_nov_ERR2221283.RAST.CDS.2341

51. 3-hydroxyacyl-CoA dehydratase (3-hydroxydodecanoyl-CoA) (ECOAH5), EC 4.2.1.17
   (S)-3-Hydroxydodecanoyl-CoA <=> trans-Dodec-2-enoyl-CoA + H2O  (cytosol)
   Genes: Clostridiales_incertae_sedis_nov_ERR2221283.RAST.CDS.2341 or Clostridiales_incertae_sedis_nov_ERR2221283.RAST.CDS.3554

52. 3-hydroxyacyl-CoA dehydratase (3-hydroxytetradecanoyl-CoA) (ECOAH6), EC 4.2.1.17
   (S)-3-Hydroxytetradecanoyl-CoA <=> H2O + trans-Tetradec-2-enoyl-CoA  (cytosol)
   Genes: Clostridiales_incertae_sedis_nov_ERR2221283.RAST.CDS.3554 or Clostridiales_incertae_sedis_nov_ERR2221283.RAST.CDS.2341

53. 3-hydroxyacyl-CoA dehydratase (3-hydroxyhexadecanoyl-CoA) (ECOAH7), EC 4.2.1.17
   (S)-3-Hydroxyhexadecanoyl-CoA <=> H2O + trans-Hexadec-2-enoyl-CoA  (cytosol)
   Genes: Clostridiales_incertae_sedis_nov_ERR2221283.RAST.CDS.2341 or Clostridiales_incertae_sedis_nov_ERR2221283.RAST.CDS.3554

54. 2-Methylprop-2-enoyl-CoA (2-Methylbut-2-enoyl-CoA) (ECOAH9), EC 4.2.1.17
   2-methylcrotonoyl-CoA(4-) + H2O <=> (2S,3S)-3-hydroxy-2-methylbutanoyl-CoA(4-)  (cytosol)
   Genes: Clostridiales_incertae_sedis_nov_ERR2221283.RAST.CDS.2341 or Clostridiales_incertae_sedis_nov_ERR2221283.RAST.CDS.3554

55. 3-hydroxyacyl-CoA dehydrogenase (2-Methylacetoacetyl-CoA) (HACD9), EC 1.1.1.35
   (2S,3S)-3-hydroxy-2-methylbutanoyl-CoA(4-) + NAD+ <=> 2-methylacetoacetyl-CoA(4-) + H+ + NADH  (cytosol)
   Genes: Clostridiales_incertae_sedis_nov_ERR2221283.RAST.CDS.1992 or Clostridiales_incertae_sedis_nov_ERR2221283.RAST.CDS.2108 or Clostridiales_incertae_sedis_nov_ERR2221283.RAST.CDS.1181

56. Fatty-Acid- Coenzyme A Ligase (Tetradecanoate) (FACOAL140i), EC 6.2.1.3
   ATP + CoA + tetradecanoate (n-C14:0) => AMP + Diphosphate + Tetradecanoyl-CoA (n-C14:0CoA)  (cytosol)
   Genes: Clostridiales_incertae_sedis_nov_ERR2221283.RAST.CDS.1174 or Clostridiales_incertae_sedis_nov_ERR2221283.RAST.CDS.1175 or Clostridiales_incertae_sedis_nov_ERR2221283.RAST.CDS.3942

57. C160 Fatty Acid Activation (FACOAL160i), EC 6.2.1.3
   ATP + CoA + Hexadecanoate (n-C16:0) => AMP + Palmitoyl-CoA (n-C16:0CoA) + Diphosphate  (cytosol)
   Genes: Clostridiales_incertae_sedis_nov_ERR2221283.RAST.CDS.3942 or Clostridiales_incertae_sedis_nov_ERR2221283.RAST.CDS.1175 or Clostridiales_incertae_sedis_nov_ERR2221283.RAST.CDS.1174

58. Fatty-Acid- Coenzyme A Ligase (Hexadecenoate) (FACOAL161)
   ATP + CoA + Hexadecenoate (n-C16:1) <=> AMP + Hexadecenoyl-CoA (n-C16:1CoA) + Diphosphate  (cytosol)
   Genes: Clostridiales_incertae_sedis_nov_ERR2221283.RAST.CDS.1174 or Clostridiales_incertae_sedis_nov_ERR2221283.RAST.CDS.1175 or Clostridiales_incertae_sedis_nov_ERR2221283.RAST.CDS.3942

59. C180 Fatty Acid Activation (FACOAL180i), EC 6.2.1.3
   ATP + CoA + octadecanoate (n-C18:0) => AMP + Diphosphate + Stearoyl-CoA (n-C18:0CoA)  (cytosol)
   Genes: Clostridiales_incertae_sedis_nov_ERR2221283.RAST.CDS.3942 or Clostridiales_incertae_sedis_nov_ERR2221283.RAST.CDS.1175 or Clostridiales_incertae_sedis_nov_ERR2221283.RAST.CDS.1174

60. C181 Fatty Acid Activation (FACOAL181i), EC 6.2.1.3
   ATP + CoA + octadecenoate (n-C18:1) => AMP + Octadecenoyl-CoA (n-C18:1CoA) + Diphosphate  (cytosol)
   Genes: Clostridiales_incertae_sedis_nov_ERR2221283.RAST.CDS.3942 or Clostridiales_incertae_sedis_nov_ERR2221283.RAST.CDS.1175 or Clostridiales_incertae_sedis_nov_ERR2221283.RAST.CDS.1174

61. fatty-acid--CoA ligase (ANTEISO15) (FACOALAI15), EC 6.2.1.3
   ATP + CoA + Fatty acid (Anteiso-C15:0) <=> fa4coa,Anteiso-C15:0 CoA Anteisopentadecanoyl-CoA + AMP + Diphosphate  (cytosol)
   Genes: Clostridiales_incertae_sedis_nov_ERR2221283.RAST.CDS.3942 or Clostridiales_incertae_sedis_nov_ERR2221283.RAST.CDS.1175 or Clostridiales_incertae_sedis_nov_ERR2221283.RAST.CDS.1174

62. fatty-acid--CoA ligase (ANTEISO17) (FACOALAI17), EC 6.2.1.3
   ATP + CoA + Fatty acid (Anteiso-C17:0) <=> fa12coa,Anteiso-C17:0 CoA Anteisoheptadecanoyl-CoA + AMP + Diphosphate  (cytosol)
   Genes: Clostridiales_incertae_sedis_nov_ERR2221283.RAST.CDS.1175 or Clostridiales_incertae_sedis_nov_ERR2221283.RAST.CDS.3942 or Clostridiales_incertae_sedis_nov_ERR2221283.RAST.CDS.1174

63. fatty-acid--CoA ligase (ISO14) (FACOALI14), EC 6.2.1.3
   ATP + CoA + Fatty acid (Iso-C14:0) <=> AMP + fa1coa,Iso-C14:0 CoA Isotetradecanoyl-CoA + Diphosphate  (cytosol)
   Genes: Clostridiales_incertae_sedis_nov_ERR2221283.RAST.CDS.1174 or Clostridiales_incertae_sedis_nov_ERR2221283.RAST.CDS.1175 or Clostridiales_incertae_sedis_nov_ERR2221283.RAST.CDS.3942

64. fatty-acid--CoA ligase (ISO15) (FACOALI15), EC 6.2.1.3
   ATP + CoA + Fatty acid (Iso-C15:0) <=> AMP + fa3coa,Iso-C15:0 CoA Isopentadecanoyl-CoA + Diphosphate  (cytosol)
   Genes: Clostridiales_incertae_sedis_nov_ERR2221283.RAST.CDS.1174 or Clostridiales_incertae_sedis_nov_ERR2221283.RAST.CDS.1175 or Clostridiales_incertae_sedis_nov_ERR2221283.RAST.CDS.3942

65. fatty-acid--CoA ligase (ISO16) (FACOALI16), EC 6.2.1.3
   ATP + CoA + Fatty acid (iso-C16:0) <=> AMP + fa6coa,Iso-C16:0 CoA Isohexadecanoyl-CoA + Diphosphate  (cytosol)
   Genes: Clostridiales_incertae_sedis_nov_ERR2221283.RAST.CDS.1174 or Clostridiales_incertae_sedis_nov_ERR2221283.RAST.CDS.1175 or Clostridiales_incertae_sedis_nov_ERR2221283.RAST.CDS.3942

66. fatty-acid--CoA ligase (ISO17) (FACOALI17), EC 6.2.1.3
   ATP + CoA + Fatty acid (Iso-C17:0) <=> AMP + fa11coa, Iso-C17:0 CoA Isoheptadecanoyl-CoA + Diphosphate  (cytosol)
   Genes: Clostridiales_incertae_sedis_nov_ERR2221283.RAST.CDS.3942 or Clostridiales_incertae_sedis_nov_ERR2221283.RAST.CDS.1175 or Clostridiales_incertae_sedis_nov_ERR2221283.RAST.CDS.1174

67. 3-hydroxyacyl-CoA dehydrogenase (acetoacetyl-CoA) (HACD1), EC 1.1.1.35
   Acetoacetyl-CoA + H+ + NADH <=> (S)-3-hydroxybutanoyl-CoA(4-) + NAD+  (cytosol)
   Genes: (Clostridiales_incertae_sedis_nov_ERR2221283.RAST.CDS.3554 or Clostridiales_incertae_sedis_nov_ERR2221283.RAST.CDS.2341) or (Clostridiales_incertae_sedis_nov_ERR2221283.RAST.CDS.2108 or Clostridiales_incertae_sedis_nov_ERR2221283.RAST.CDS.1992 or Clostridiales_incertae_sedis_nov_ERR2221283.RAST.CDS.1181)

68. 3-hydroxyacyl-CoA dehydrogenase (3-oxohexanoyl-CoA) (HACD2), EC 1.1.1.35
   3-Oxohexanoyl-CoA + H+ + NADH <=> (S)-3-Hydroxyhexanoyl-CoA + NAD+  (cytosol)
   Genes: Clostridiales_incertae_sedis_nov_ERR2221283.RAST.CDS.1181 or Clostridiales_incertae_sedis_nov_ERR2221283.RAST.CDS.1992 or Clostridiales_incertae_sedis_nov_ERR2221283.RAST.CDS.2108

69. 3-hydroxyacyl-CoA dehydratase (3-hydroxyhexanoyl-CoA) (ECOAH2), EC 4.2.1.17
   (S)-3-Hydroxyhexanoyl-CoA <=> H2O + trans-Hex-2-enoyl-CoA  (cytosol)
   Genes: Clostridiales_incertae_sedis_nov_ERR2221283.RAST.CDS.2341 or Clostridiales_incertae_sedis_nov_ERR2221283.RAST.CDS.3554

70. 3-hydroxyadipyl-CoA dehydrogenase (NADH) (HADPCOADH3), EC 1.1.1.35
   (3S)-3-Hydroxyadipyl-CoA + NAD+ => H+ + NADH + 3-Oxoadipyl-CoA  (cytosol)
   Genes: Clostridiales_incertae_sedis_nov_ERR2221283.RAST.CDS.1992 or Clostridiales_incertae_sedis_nov_ERR2221283.RAST.CDS.2108 or Clostridiales_incertae_sedis_nov_ERR2221283.RAST.CDS.1181

71. beta-ketoacyl-ACP synthase (KAS14), EC 2.3.1.41
   Acetyl-ACP + H+ + Malonyl-[acyl-carrier protein] => acyl carrier protein + Acetoacetyl-ACP + CO2  (cytosol)
   Genes: Clostridiales_incertae_sedis_nov_ERR2221283.RAST.CDS.564

72. 3-oxoacyl-[acyl-carrier-protein] reductase (n-C4:0) (3OAR40), EC 1.1.1.100
   Acetoacetyl-ACP + H+ + NADPH <=> (3R)-3-Hydroxyacyl-[acyl-carrier protein] + NADP+  (cytosol)
   Genes: Clostridiales_incertae_sedis_nov_ERR2221283.RAST.CDS.562 or (Clostridiales_incertae_sedis_nov_ERR2221283.RAST.CDS.1915 or Clostridiales_incertae_sedis_nov_ERR2221283.RAST.CDS.2038 or Clostridiales_incertae_sedis_nov_ERR2221283.RAST.CDS.2099)

73. 3-hydroxyacyl-[acyl-carrier-protein] dehydratase (n-C4:0) (3HAD40), EC 4.2.1.59
   (3R)-3-Hydroxyacyl-[acyl-carrier protein] => But-2-enoyl-[acyl-carrier protein] + H2O  (cytosol)
   Genes: Clostridiales_incertae_sedis_nov_ERR2221283.RAST.CDS.1774 or Clostridiales_incertae_sedis_nov_ERR2221283.RAST.CDS.566

74. enoyl-[acyl-carrier-protein] reductase (NADH) (n-C4:0) (EAR40x), EC 1.3.1.9
   But-2-enoyl-[acyl-carrier protein] + H+ + NADH => Butyryl-ACP (n-C4:0ACP) + NAD+  (cytosol)
   Genes: Clostridiales_incertae_sedis_nov_ERR2221283.RAST.CDS.560

75. 3-oxoacyl-[acyl-carrier-protein] synthase (n-C6:0) (3OAS60), EC 2.3.1.41
   Butyryl-ACP (n-C4:0ACP) + H+ + Malonyl-[acyl-carrier protein] => 3-Oxohexanoyl-[acyl-carrier protein] + acyl carrier protein + CO2  (cytosol)
   Genes: Clostridiales_incertae_sedis_nov_ERR2221283.RAST.CDS.564

76. 3-oxoacyl-[acyl-carrier-protein] reductase (n-C6:0) (3OAR60), EC 1.1.1.100
   3-Oxohexanoyl-[acyl-carrier protein] + H+ + NADPH <=> (R)-3-Hydroxyhexanoyl-[acyl-carrier protein] + NADP+  (cytosol)
   Genes: Clostridiales_incertae_sedis_nov_ERR2221283.RAST.CDS.562 or (Clostridiales_incertae_sedis_nov_ERR2221283.RAST.CDS.1915 or Clostridiales_incertae_sedis_nov_ERR2221283.RAST.CDS.2099 or Clostridiales_incertae_sedis_nov_ERR2221283.RAST.CDS.2038)

77. 3-hydroxyacyl-[acyl-carrier-protein] dehydratase (n-C6:0) (3HAD60), EC 4.2.1.59
   (R)-3-Hydroxyhexanoyl-[acyl-carrier protein] => H2O + trans-Hex-2-enoyl-[acyl-carrier protein]  (cytosol)
   Genes: Clostridiales_incertae_sedis_nov_ERR2221283.RAST.CDS.566 or Clostridiales_incertae_sedis_nov_ERR2221283.RAST.CDS.1774

78. enoyl-[acyl-carrier-protein] reductase (NADH) (n-C6:0) (EAR60x), EC 1.3.1.9
   H+ + NADH + trans-Hex-2-enoyl-[acyl-carrier protein] => Hexanoyl-ACP (n-C6:0ACP) + NAD+  (cytosol)
   Genes: Clostridiales_incertae_sedis_nov_ERR2221283.RAST.CDS.560

79. 3-oxoacyl-[acyl-carrier-protein] synthase (n-C8:0) (3OAS80), EC 2.3.1.41
   H+ + Hexanoyl-ACP (n-C6:0ACP) + Malonyl-[acyl-carrier protein] => 3-Oxooctanoyl-[acyl-carrier protein] + acyl carrier protein + CO2  (cytosol)
   Genes: Clostridiales_incertae_sedis_nov_ERR2221283.RAST.CDS.564

80. 3-oxoacyl-[acyl-carrier-protein] reductase (n-C8:0) (3OAR80), EC 1.1.1.100
   3-Oxooctanoyl-[acyl-carrier protein] + H+ + NADPH <=> (R)-3-Hydroxyoctanoyl-[acyl-carrier protein] + NADP+  (cytosol)
   Genes: Clostridiales_incertae_sedis_nov_ERR2221283.RAST.CDS.562 or (Clostridiales_incertae_sedis_nov_ERR2221283.RAST.CDS.1915 or Clostridiales_incertae_sedis_nov_ERR2221283.RAST.CDS.2099 or Clostridiales_incertae_sedis_nov_ERR2221283.RAST.CDS.2038)

81. 3-hydroxyacyl-[acyl-carrier-protein] dehydratase (n-C8:0) (3HAD80), EC 4.2.1.59
   (R)-3-Hydroxyoctanoyl-[acyl-carrier protein] => H2O + trans-Oct-2-enoyl-[acyl-carrier protein]  (cytosol)
   Genes: Clostridiales_incertae_sedis_nov_ERR2221283.RAST.CDS.566 or Clostridiales_incertae_sedis_nov_ERR2221283.RAST.CDS.1774

82. enoyl-[acyl-carrier-protein] reductase (NADH) (n-C8:0) (EAR80x), EC 1.3.1.9
   H+ + NADH + trans-Oct-2-enoyl-[acyl-carrier protein] => NAD+ + Octanoyl-ACP (n-C8:0ACP)  (cytosol)
   Genes: Clostridiales_incertae_sedis_nov_ERR2221283.RAST.CDS.560

83. 3-oxoacyl-[acyl-carrier-protein] synthase (n-C10:0) (3OAS100), EC 2.3.1.41
   H+ + Malonyl-[acyl-carrier protein] + Octanoyl-ACP (n-C8:0ACP) => 3-Oxodecanoyl-[acyl-carrier protein] + acyl carrier protein + CO2  (cytosol)
   Genes: Clostridiales_incertae_sedis_nov_ERR2221283.RAST.CDS.564

84. 3-oxoacyl-[acyl-carrier-protein] reductase (n-C10:0) (3OAR100), EC 1.1.1.100
   3-Oxodecanoyl-[acyl-carrier protein] + H+ + NADPH <=> (R)-3-Hydroxydecanoyl-[acyl-carrier protein] + NADP+  (cytosol)
   Genes: Clostridiales_incertae_sedis_nov_ERR2221283.RAST.CDS.562 or (Clostridiales_incertae_sedis_nov_ERR2221283.RAST.CDS.2038 or Clostridiales_incertae_sedis_nov_ERR2221283.RAST.CDS.2099 or Clostridiales_incertae_sedis_nov_ERR2221283.RAST.CDS.1915)

Genes: Clostridiales_incertae_sedis_nov_ERR2221283.RAST.CDS.1774, Clostridiales_incertae_sedis_nov_ERR2221283.RAST.CDS.566, Clostridiales_incertae_sedis_nov_ERR2221283.RAST.CDS.562, Clostridiales_incertae_sedis_nov_ERR2221283.RAST.CDS.2038, Clostridiales_incertae_sedis_nov_ERR2221283.RAST.CDS.2099, Clostridiales_incertae_sedis_nov_ERR2221283.RAST.CDS.1915, Clostridiales_incertae_sedis_nov_ERR2221283.RAST.CDS.564, Clostridiales_incertae_sedis_nov_ERR2221283.RAST.CDS.559, Clostridiales_incertae_sedis_nov_ERR2221283.RAST.CDS.802, Clostridiales_incertae_sedis_nov_ERR2221283.RAST.CDS.560, Clostridiales_incertae_sedis_nov_ERR2221283.RAST.CDS.3554, Clostridiales_incertae_sedis_nov_ERR2221283.RAST.CDS.2341, Clostridiales_incertae_sedis_nov_ERR2221283.RAST.CDS.3698, Clostridiales_incertae_sedis_nov_ERR2221283.RAST.CDS.1889, Clostridiales_incertae_sedis_nov_ERR2221283.RAST.CDS.3010, Clostridiales_incertae_sedis_nov_ERR2221283.RAST.CDS.1174, Clostridiales_incertae_sedis_nov_ERR2221283.RAST.CDS.1175, Clostridiales_incertae_sedis_nov_ERR2221283.RAST.CDS.3942, Clostridiales_incertae_sedis_nov_ERR2221283.RAST.CDS.2108, Clostridiales_incertae_sedis_nov_ERR2221283.RAST.CDS.1992, Clostridiales_incertae_sedis_nov_ERR2221283.RAST.CDS.1181